# RNA degradation - Flagellimonas cixiensis
KEGG pathway fcx03018
Organism: Flagellimonas cixiensis (Prokaryotes > Bacteria > Bacteroidota > Flagellimonas)
The steps and any description are KEGG's general ones. This genome's genes are matched to them by orthology.
Only part of this genome's gene assignments is listed here.
Class: Genetic Information Processing > Folding, sorting and degradation

## Genes
* ABT310_08420: ATP-dependent 6-phosphofructokinase [K00850; EC 2.7.1.11]
* ppk1 (ABT310_11385): polyphosphate kinase [K00937; EC 2.7.4.1]
* eno (ABT310_03000): enolase 1/2/3 [K01689; EC 4.2.1.11]
* rho (ABT310_02300): transcription termination factor Rho [K03628]
* dnaK (ABT310_14715): molecular chaperone DnaK [K04043]
* groL (ABT310_04140): chaperonin GroEL [K04077; EC 5.6.1.7]
* ABT310_00185: DEAD/DEAH box helicase [K05592; EC 5.6.2.7]
* rnr (ABT310_06210): ribonuclease R [K12573; EC 3.1.13.1]
* rny (ABT310_01350): ribonucrease Y [K18682; EC 3.1.-.-]
